Organism: Rhipicephalus pulchellus. Proteins placed by automatic annotation (unreviewed entries).

Sub-pathway: isocitrate from oxaloacetate
Step 1 of 2: citrate synthase (unknown stereospecificity) (EC 2.3.3.16); citrate (Si)-synthase (EC 2.3.3.1). Genes: L7M1L5
  oxaloacetate + acetyl-CoA + H2O = citrate + CoA + H(+) [RHEA:16845]
Step 2 of 2: aconitate hydratase (EC 4.2.1.3). Genes: L7M2I7
  citrate = D-threo-isocitrate [RHEA:10336]

Sub-pathway: succinate from succinyl-CoA (ligase route)
Step 1 of 1: succinate--CoA ligase (ADP-forming) (EC 6.2.1.5); succinate--CoA ligase (GDP-forming) (EC 6.2.1.4). Genes: L7M5K3, L7MAP4
  succinate + ATP + CoA = succinyl-CoA + ADP + phosphate [RHEA:17661]
  GTP + succinate + CoA = succinyl-CoA + GDP + phosphate [RHEA:22120]
Step 1 of 1: succinate--CoA ligase (GDP-forming) (EC 6.2.1.4). Genes: L7MAT5
  GTP + succinate + CoA = succinyl-CoA + GDP + phosphate [RHEA:22120]

Sub-pathway: fumarate from succinate (eukaryal route)
Step 1 of 1: succinate dehydrogenase (EC 1.3.5.1). Genes: L7M6N2, L7M8D8
  a quinone + succinate = fumarate + a quinol [RHEA:40523]

Not placed at a step:
Other members. Genes: L7MAJ1

Pathway: tricarboxylic acid cycle (carbohydrate metabolism) in Rhipicephalus pulchellus.
